MapMan bin: Coenzyme metabolism > molybdenum cofactor biosynthesis > molybdopterin biosynthesis > molybdopterin synthase complex > sulfur carrier component CNX7
Species: Utricularia gibba
Database: MapMan bin assignment (PLAZA 5.0)
Identifier: 7.1.2.2.2
Parent bin: Coenzyme metabolism > molybdenum cofactor biosynthesis > molybdopterin biosynthesis > molybdopterin synthase complex

Genes assigned to this bin (1):
- unitig_8.g4896
